Polypeptide chain elongation in Desulfomicrobium apsheronum

Class: Protein biosynthesis. Proteins placed by automatic annotation (unreviewed entries).

Other members. Genes: efp (SAMN04488082_10652, A0A1I3TPQ2)
